Organism: Christiangramia echinicola. Proteins placed by automatic annotation (unreviewed entries).

Other members. Genes: lspA (SAMN04488552_1634, A0A1H1N986)

Pathway: lipoprotein biosynthesis (signal peptide cleavage) (protein modification) in Christiangramia echinicola.
